Phospholipid metabolism in Oxalicibacterium faecigallinarum

Class: Lipid metabolism. Proteins placed by automatic annotation (unreviewed entries).

Member: acyl phosphate:glycerol-3-phosphate acyltransferase (EC 2.3.1.275). Genes: plsY (GCM10008066_29260, A0A8J3F4L7)
  an acyl phosphate + sn-glycerol 3-phosphate = a 1-acyl-sn-glycero-3-phosphate + phosphate [RHEA:34075]
Member: phosphate acyltransferase (EC 2.3.1.274). Genes: plsX (GCM10008066_09520, A0A8J3AVW0)
  a fatty acyl-[ACP] + phosphate = an acyl phosphate + holo-[ACP] [RHEA:42292]
